One subsystem of EMBL GEMs Bacillus subterraneus MITOT1, a genome-scale metabolic model of Bacillus subterraneus MITOT1: 9 reactions and 8 genes.
The model file names no subsystems; reactions are grouped by the subsystem or pathway that their identifiers have in BiGG, VMH, KEGG or MetaCyc, so a group may be only a fragment of its pathway.

1. Arabinose reductase, EC 1.1.1.2, 1.1.1.21
   L-Arabinose + H+ + NADPH ⇌ NADP+ + L Arabinitol  (cytosol)
   Genes: WP_044395908.1

2. FORAMD, EC 3.5.1.49
   H2O + Formamide → Formate + Ammonium  (cytosol)

3. Glyoxalate carboligase, EC 4.1.1.47
   2 Glyoxylate + H+ → CO2 + 2 Hydroxy 3 oxopropanoate  (cytosol)

4. 2 hydroxy 3 oxopropionate reductase  NAD, EC 1.1.1, 1.1.1.60
   (R)-Glycerate + NAD+ ⇌ H+ + NADH + 2 Hydroxy 3 oxopropanoate  (cytosol)
   Genes: WP_044395136.1

5. Gluconokinase, EC 2.7.1.12
   ATP + D Gluconate → 6-Phospho-D-gluconate + ADP + H+  (cytosol)
   Genes: WP_044395888.1

6. Inositol catabolic reactions  lumped
   ATP + 2-Inosose → ADP + Dihydroxyacetone phosphate + 2 H+ + Malonate semialdehyde  (cytosol)

7. Maltodextrin glucosidase  dextrin
   2 H2O + Dextrin → 2 D-Glucose  (cytosol)
   Genes: WP_044395566.1

8. B phosphoglucomutase, EC 5.4.2.6
   Beta D glucose 6 phosphate ⇌ Beta D Glucose 1 phosphate  (cytosol)
   Genes: WP_044395176.1

9. Succinate dehydrogenase
   FADH2 [cytosol] + 2 H+ [extracellular space] + Menaquinone 7 [cytosol] → FAD [cytosol] + 2 H+ [cytosol] + Menaquinol 7 [cytosol]
   Genes: WP_044393057.1 and WP_044393059.1 and WP_044393061.1

Genes: WP_044395908.1, WP_044395888.1, WP_044395136.1, WP_044395566.1, WP_044395176.1, WP_044393057.1, WP_044393059.1, WP_044393061.1

Subsystem: Carbohydrates and related molecules